Phytohormone action > signalling peptides > NCRP (non-cysteine-rich-peptide) category > phytosulfokine activity > pythosulfokine precursor polypeptide (PSK)
Secale cereale, MapMan bin assignment (PLAZA 5.0)

Identifier: 11.10.1.2.1
Parent bin: Phytohormone action > signalling peptides > NCRP (non-cysteine-rich-peptide) category > phytosulfokine activity

Genes assigned to this bin (4):
- GWHGASIY008344
- GWHGASIY019299
- GWHGASIY025334
- GWHGASIY038257
